MapMan bin: Protein modification > phosphorylation > TKL protein kinase superfamily > LRR-VI protein kinase families
Species: Brachypodium distachyon
Database: MapMan bin assignment (PLAZA 5.0)
Identifier: 18.4.1.6
Parent bin: Protein modification > phosphorylation > TKL protein kinase superfamily
Child terms with annotated genes: Protein modification > phosphorylation > TKL protein kinase superfamily > LRR-VI protein kinase families > protein kinase (LRR-VI-1) (4); Protein modification > phosphorylation > TKL protein kinase superfamily > LRR-VI protein kinase families > protein kinase (LRR-VI-2) (7)

Protein modification > phosphorylation > TKL protein kinase superfamily > LRR-VI protein kinase families > protein kinase (LRR-VI-1) (4):
- LOC100821049 (probable inactive leucine-rich repeat receptor-like protein kinase At3g03770)
- LOC100821063 (probable LRR receptor-like serine/threonine-protein kinase At1g14390)
- LOC100827194 (probable inactive leucine-rich repeat receptor-like protein kinase At3g03770)
- LOC100832281 (probable inactive leucine-rich repeat receptor-like protein kinase At3g03770)

Protein modification > phosphorylation > TKL protein kinase superfamily > LRR-VI protein kinase families > protein kinase (LRR-VI-2) (7):
LOC100823016, LOC100824484, LOC100826272, LOC100833770, LOC100834007, LOC100837630, LOC100838529
